A KEGG organism pathway
Organism: Phreatobacter cathodiphilus (Prokaryotes > Bacteria > Alphaproteobacteria > Phreatobacter)
Genes are placed on KEGG's reference pathway by orthology. The organism may not use every step.

[Reaction sequence 1]
(1) D-Fructose 6-phosphate + D-Glyceraldehyde 3-phosphate <=> D-Erythrose 4-phosphate + D-Xylulose 5-phosphate (R01067, EC 2.2.1.1). Catalysed by transketolase: tkt (C6569_03660), C6569_14150, C6569_14155.
(2) D-Erythrose 4-phosphate + D-Fructose 6-phosphate <=> Sedoheptulose 7-phosphate + D-Glyceraldehyde 3-phosphate. Sedoheptulose 7-phosphate + D-Glyceraldehyde 3-phosphate <=> D-Erythrose 4-phosphate + D-Fructose 6-phosphate (R08575, EC 2.2.1.2). Catalysed by transaldolase: C6569_10735.
(3) Sedoheptulose 7-phosphate + D-Glyceraldehyde 3-phosphate <=> D-Ribose 5-phosphate + D-Xylulose 5-phosphate (R01641, EC 2.2.1.1). Catalysed by transketolase: tkt, C6569_14150, C6569_14155.
(4) D-Xylulose 5-phosphate <=> D-Ribulose 5-phosphate. D-Ribulose 5-phosphate <=> D-Xylulose 5-phosphate (R01529, EC 5.1.3.1). Catalysed by ribulose-phosphate 3-epimerase: C6569_10255.
(5) D-Ribulose 5-phosphate <=> D-Ribose 5-phosphate. D-Ribose 5-phosphate <=> D-Ribulose 5-phosphate (R01056, EC 5.3.1.6). Catalysed by ribose 5-phosphate isomerase A: C6569_15105.

[Reaction sequence 2 (genes listed for only part of it)]
(1) beta-D-Glucose 6-phosphate => D-Glucono-1,5-lactone 6-phosphate. Reaction R02736 or R10907. No gene is listed for this step.
(2) D-Glucono-1,5-lactone 6-phosphate => 6-Phospho-D-gluconate. Reaction R02035. No gene is listed for this step.
(3) 6-Phospho-D-gluconate => D-Ribulose 5-phosphate. 6-Phospho-D-gluconate + NADP+ <=> D-Ribulose 5-phosphate + CO2 + NADPH + H+ (R01528, EC 1.1.1.44). Catalysed by 6-phosphogluconate dehydrogenase: gnd (C6569_19280). Alternatively: 6-Phospho-D-gluconate + NAD+ <=> D-Ribulose 5-phosphate + CO2 + NADH + H+ (R10221, EC 1.1.1.343). Catalysed by 6-phosphogluconate dehydrogenase: gnd.
(4) D-Ribulose 5-phosphate <=> D-Xylulose 5-phosphate. Reaction R01529 (C6569_10255), as in step 4 of reaction sequence 1.
(5) From the product of step 3: D-Ribulose 5-phosphate <=> D-Ribose 5-phosphate. Reaction R01056 (C6569_15105), as in step 5 of reaction sequence 1.
(6) D-Ribose 5-phosphate + D-Xylulose 5-phosphate <=> Sedoheptulose 7-phosphate + D-Glyceraldehyde 3-phosphate. Reaction R01641 (tkt, C6569_14150, C6569_14155), as in step 3 of reaction sequence 1.
(7) Sedoheptulose 7-phosphate + D-Glyceraldehyde 3-phosphate <=> D-Erythrose 4-phosphate + D-Fructose 6-phosphate. Reaction R08575 (C6569_10735), as in step 2 of reaction sequence 1.
(8) D-Erythrose 4-phosphate + D-Xylulose 5-phosphate <=> D-Fructose 6-phosphate + D-Glyceraldehyde 3-phosphate. Reaction R01067 (tkt, C6569_14150, C6569_14155), as in step 1 of reaction sequence 1.
(9) D-Fructose 6-phosphate <=> alpha-D-Glucose 6-phosphate. alpha-D-Glucose 6-phosphate <=> D-Fructose 6-phosphate (R13199, EC 5.3.1.9). Catalysed by glucose-6-phosphate isomerase: C6569_21535.
(10) alpha-D-Glucose 6-phosphate <=> beta-D-Glucose 6-phosphate (R02739, EC 5.3.1.9). Catalysed by glucose-6-phosphate isomerase: C6569_21535.

[Further reactions]
- D-Fructose 1,6-bisphosphate <=> D-Glyceraldehyde 3-phosphate. D-Fructose 1,6-bisphosphate <=> Glycerone phosphate + D-Glyceraldehyde 3-phosphate (R01068, EC 4.1.2.13). Catalysed by fructose-bisphosphate aldolase, class II: C6569_03680.
- 2-Dehydro-3-deoxy-6-phospho-D-gluconate <=> D-Glyceraldehyde 3-phosphate + Pyruvate (R05605, EC 4.1.2.14). Catalysed by 2-dehydro-3-deoxyphosphogluconate aldolase / (4S)-4-hydroxy-2-oxoglutarate aldolase: C6569_14000.
- D-Ribose 5-phosphate <=> 5-Phospho-alpha-D-ribose 1-diphosphate. ATP + D-Ribose 5-phosphate <=> AMP + 5-Phospho-alpha-D-ribose 1-diphosphate (R01049, EC 2.7.6.1). Catalysed by ribose-phosphate pyrophosphokinase: C6569_06745.
- 2-Dehydro-3-deoxy-D-gluconate => 2-Dehydro-3-deoxy-6-phospho-D-gluconate. ATP + 2-Dehydro-3-deoxy-D-gluconate <=> ADP + 2-Dehydro-3-deoxy-6-phospho-D-gluconate (R01541, EC 2.7.1.45). Catalysed by 2-dehydro-3-deoxygluconokinase: C6569_02295.
- D-Fructose 1,6-bisphosphate => D-Fructose 6-phosphate. D-Fructose 1,6-bisphosphate + H2O <=> D-Fructose 6-phosphate + Orthophosphate (R00762, EC 3.1.3.11). Catalysed by fructose-1,6-bisphosphatase II / sedoheptulose-1,7-bisphosphatase: glpX (C6569_08875).
- alpha-D-Glucose 6-phosphate <=> beta-D-Fructose 6-phosphate (R02740, EC 5.3.1.9). Catalysed by glucose-6-phosphate isomerase: C6569_21535.
- D-Gluconic acid => 6-Phospho-D-gluconate. ATP + D-Gluconic acid <=> ADP + 6-Phospho-D-gluconate (R01737, EC 2.7.1.12). Catalysed by gluconokinase: C6569_19275.
- D-Gluconic acid => 2-Keto-D-gluconic acid. D-Gluconic acid + FAD <=> 2-Keto-D-gluconic acid + FADH2 (R01741, EC 1.1.99.3). Catalysed by gluconate 2-dehydrogenase alpha chain: C6569_02975; gluconate 2-dehydrogenase gamma chain: C6569_02980.
- D-Glycerate => 2-Phospho-D-glycerate. D-Glycerate + ATP <=> 2-Phospho-D-glycerate + ADP (R08572, EC 2.7.1.165). Catalysed by glycerate 2-kinase: C6569_15330.
- D-Glucono-1,5-lactone => D-Gluconic acid. D-Glucono-1,5-lactone + H2O <=> D-Gluconic acid (R01519, EC 3.1.1.17). Catalysed by gluconolactonase: C6569_12940, C6569_13560, C6569_16130.
- D-Ribose <=> D-Ribose 5-phosphate. ATP + D-Ribose <=> ADP + D-Ribose 5-phosphate (R01051, EC 2.7.1.15). Catalysed by ribokinase: C6569_19265.
- alpha-D-Ribose 1-phosphate <=> D-Ribose 5-phosphate (R01057, EC 5.4.2.2, 5.4.2.7). Catalysed by phosphoglucomutase: C6569_13280; phosphopentomutase: C6569_17490; phosphomannomutase / phosphoglucomutase: C6569_14430.
- beta-D-Glucose <=> D-Glucono-1,5-lactone. beta-D-Glucose + NAD+ <=> D-Glucono-1,5-lactone + NADH + H+ (R01520, EC 1.1.1.47). Catalysed by glucose 1-dehydrogenase: C6569_07875.
- beta-D-Glucose <=> D-Glucono-1,5-lactone. beta-D-Glucose + NADP+ <=> D-Glucono-1,5-lactone + NADPH + H+ (R01521, EC 1.1.1.47). Catalysed by glucose 1-dehydrogenase: C6569_07875.
- 2-Deoxy-D-ribose 1-phosphate <=> 2-Deoxy-D-ribose 5-phosphate (R02749, EC 5.4.2.7). Catalysed by phosphopentomutase: C6569_17490.
- 2-Deoxy-D-ribose 5-phosphate <=> D-Glyceraldehyde 3-phosphate. 2-Deoxy-D-ribose 5-phosphate <=> D-Glyceraldehyde 3-phosphate + Acetaldehyde (R01066, EC 4.1.2.4). Catalysed by deoxyribose-phosphate aldolase: deoC (C6569_17480).
- Deoxyribose <=> 2-Deoxy-D-ribose 5-phosphate. 2-Deoxy-D-ribose 5-phosphate + ADP <=> Deoxyribose + ATP (R02750, EC 2.7.1.15). Catalysed by ribokinase: C6569_19265.
- D-Ribose 1,5-bisphosphate => 5-Phospho-alpha-D-ribose 1-diphosphate. D-Ribose 1,5-bisphosphate + ATP <=> 5-Phospho-alpha-D-ribose 1-diphosphate + ADP (R06836, EC 2.7.4.23). Catalysed by ribose 1,5-bisphosphokinase: phnN (C6569_13135).

[Compounds on the reference map, across all species]
Pyruvate; D-Glucose; D-Fructose 6-phosphate; D-Ribose 5-phosphate; D-Glyceraldehyde 3-phosphate; 5-Phospho-alpha-D-ribose 1-diphosphate; D-Ribose; 3-Phospho-D-glycerate; D-Glucono-1,5-lactone; D-Ribulose 5-phosphate; 2-Dehydro-3-deoxy-D-gluconate; beta-D-Glucose; D-Xylulose 5-phosphate; D-Gluconic acid; D-Glycerate; D-Erythrose 4-phosphate; 6-Phospho-D-gluconate; D-Fructose 1,6-bisphosphate; D-Glyceraldehyde; alpha-D-Ribose 1-phosphate; 2-Phospho-D-glycerate; alpha-D-Glucose 6-phosphate; 2-Deoxy-D-ribose 1-phosphate; 2-Deoxy-D-ribose 5-phosphate; D-Ribose 1,5-bisphosphate; beta-D-Glucose 6-phosphate; D-Ribulose 1,5-bisphosphate; 6-Phospho-2-dehydro-D-gluconate; D-Glucono-1,5-lactone 6-phosphate; Deoxyribose; Sedoheptulose; 2-Amino-2-deoxy-D-gluconate; 2-Dehydro-3-deoxy-6-phospho-D-gluconate; Sedoheptulose 7-phosphate; D-arabino-Hex-3-ulose 6-phosphate; 2-Keto-D-gluconic acid; D-Glucosaminate-6-phosphate

Name of this pathway: Pentose phosphate pathway - Phreatobacter cathodiphilus
KEGG pathway phr00030
Class: Metabolism > Carbohydrate metabolism

The pentose phosphate pathway is a process of glucose turnover that produces NADPH as reducing equivalents and pentoses as essential parts of nucleotides. There are two different phases in the pathway. One is irreversible oxidative phase in which glucose-6P is converted to ribulose-5P by oxidative decarboxylation, and NADPH is generated. The other is reversible non-oxidative phase in which phosphorylated sugars are interconverted to generate xylulose-5P, ribulose-5P, and ribose-5P. Phosphoribosyl pyrophosphate (PRPP) formed from ribose-5P is an activated compound used in the biosynthesis of histidine and purine/pyrimidine nucleotides. This pathway map also shows the Entner-Doudoroff pathway where 6-P-gluconate is dehydrated and then cleaved into pyruvate and glyceraldehyde-3P.

[Modules complete in this genome]
- PRPP biosynthesis, ribose-5P => PRPP (M00005)
- Pentose phosphate pathway, non-oxidative phase, fructose-6P => ribose-5P (M00007)

[Related pathways]
- Glycolysis / Gluconeogenesis; Pentose and glucuronate interconversions; Galactose metabolism; Purine metabolism; Pyrimidine metabolism; Histidine metabolism; Glyoxylate and dicarboxylate metabolism; Vitamin B6 metabolism
